Carbohydrate-active enzymes of one genome, by CAZy family (locus or protein name [GenBank protein]).
Glycoside Hydrolases (GH) in 34 proteins; GlycosylTransferases (GT) in 78 proteins; Polysaccharide Lyases (PL) in 1 proteins; Carbohydrate Esterases (CE) in 8 proteins; Carbohydrate-Binding Modules (CBM) in 11 proteins

GH5 (1): Pan216_38490 [QDU62975.1]
GH10 (1): Pan216_39910 (Xlna_2) [QDU63116.1]
GH13 (2): Pan216_55740 (GtfA) [QDU64683.1]; Pan216_02060 (AmS) [QDU59378.1]
GH33 (4): Pan216_28560 [QDU61990.1]; Pan216_12440 (Neda_2) [QDU60405.1]; Pan216_09880 (Neda_1) [QDU60151.1]; Pan216_34620 [QDU62595.1]
GH36 (1): Pan216_33410 [QDU62474.1]
GH57 (2): Pan216_55100 (AmyA) [QDU64619.1]; Pan216_45410 [QDU63660.1]
GH77 (1): Pan216_09310 (MalQ) [QDU60094.1]
GH81 (1): Pan216_33270 (fragment) [QDU62460.1]
GH95 (1): Pan216_27170 [QDU61852.1]
GH133 (1): Pan216_11870 [QDU60348.1]
GH141 (1): Pan216_23480 [QDU61488.1]
GH177 (3): Pan216_44780 (Iolg_5) [QDU63597.1]; Pan216_52030 (Iolg_8) [QDU64314.1]; Pan216_27800 (Pht4_2) [QDU61915.1]
GH186 (1): Pan216_01040 (MdoG) [QDU59276.1]
GHnc (7): Pan216_11890 [QDU60350.1]; Pan216_50470 [QDU64158.1]; Pan216_53570 [QDU64467.1]; Pan216_26640 [QDU61799.1]; Pan216_20380 [QDU61184.1]; Pan216_21890 [QDU61334.1]; Pan216_49950 [QDU64106.1]
GT1 (4): Pan216_02440 [QDU59416.1]; Pan216_13080 [QDU60467.1]; Pan216_55280 [QDU64637.1]; Pan216_18980 [QDU61045.1]
GT2 (29): Pan216_01020 (MdoH) [QDU59274.1]; Pan216_33980 (Kfoc_1) [QDU62531.1]; Pan216_02360 [QDU59408.1]; Pan216_12230 [QDU60384.1]; Pan216_23890 [QDU61528.1]; Pan216_47180 (Crtq_1) [QDU63837.1]; Pan216_52770 (Arnc_4) [QDU64387.1]; Pan216_32070 [QDU62340.1]; Pan216_24640 (Arnc_3) [QDU61603.1]; Pan216_35220 [QDU62655.1]; Pan216_00710 [QDU59244.1]; Pan216_00500 [QDU59223.1]; Pan216_49710 (PgaC) [QDU64082.1]; Pan216_52170 [QDU64327.1]; Pan216_52280 (Crtq_2) [QDU64338.1]; Pan216_03570 (Arnc_1) [QDU59528.1]; Pan216_41230 [QDU63245.1]; Pan216_18280 [QDU60975.1]; Pan216_08300 (Wbbl_1) [QDU59993.1]; Pan216_29820 (Wbbl_3) [QDU62116.1]; Pan216_47930 [QDU63912.1]; Pan216_52920 (Kfoc_2) [QDU64402.1]; Pan216_48630 [QDU63982.1]; Pan216_25120 (AcsaB) [QDU61651.1]; Pan216_10610 [QDU60222.1]; Pan216_33900 (CsbB) [QDU62523.1]; Pan216_57720 [QDU64879.1]; Pan216_16740 (Arnc_2) [QDU60822.1]; Pan216_36390 [QDU62769.1]
GT2+GT2+GT4 (1): Pan216_18290 (HyaD) [QDU60976.1]
GT4 (20): Pan216_33630 (PimB) [QDU62496.1]; Pan216_41690 (Msha_2) [QDU63291.1]; Pan216_31750 (Kane_1) [QDU62308.1]; Pan216_22140 (Epsf_2) [QDU61358.1]; Pan216_52350 (Cotsa_2) [QDU64345.1]; Pan216_42290 (MgtA) [QDU63351.1]; Pan216_55950 (TuaC) [QDU64704.1]; Pan216_18210 (PimA) [QDU60968.1]; Pan216_55750 (Kane_3) [QDU64684.1]; Pan216_02070 (Mfpsa_1) [QDU59379.1]; Pan216_50370 (Msha_5) [QDU64148.1]; Pan216_06590 (RfaG) [QDU59826.1]; Pan216_33060 (PglA) [QDU62439.1]; Pan216_22680 (Msha_1) [QDU61412.1]; Pan216_33960 (Mfpsa_2) [QDU62529.1]; Pan216_30910 (Cotsa_1) [QDU62224.1]; Pan216_41730 (Msha_3) [QDU63295.1]; Pan216_45060 (Msha_4) [QDU63625.1]; Pan216_44520 (Kane_2) [QDU63571.1]; Pan216_57440 (EpsD) [QDU64851.1]
GT4+GT2 (1): Pan216_24040 (Wbbl_2) [QDU61543.1]
GT5 (2): Pan216_55120 (Glga_2) [QDU64621.1]; Pan216_28960 (Glga_1) [QDU62030.1]
GT9 (2): Pan216_26700 (Rfaf_2) [QDU61805.1]; Pan216_06570 (Rfaf_1) [QDU59824.1]
GT19 (1): Pan216_19760 [QDU61122.1]
GT30 (1): Pan216_31650 (WaaA) [QDU62298.1]
GT35 (1): Pan216_56730 (MalP) [QDU64781.1]
GT41 (3): Pan216_50140 (Yrrb_5) [QDU64125.1]; Pan216_20610 (Yrrb_2) [QDU61207.1]; Pan216_18710 (Nlpi_2) [QDU61018.1]
GT81 (1): Pan216_55780 (GpgS) [QDU64687.1]
GT83 (3): Pan216_17610 (Arnt_4) [QDU60908.1]; Pan216_18170 (Arnt_5) [QDU60964.1]; Pan216_57840 (Arnt_10) [QDU64890.1]
GTnc (7): Pan216_45460 [QDU63665.1]; Pan216_20410 [QDU61187.1]; Pan216_14110 [QDU60565.1]; Pan216_34920 [QDU62625.1]; Pan216_40550 [QDU63180.1]; Pan216_48600 [QDU63979.1]; Pan216_23970 [QDU61536.1]
PL10 (1): Pan216_25150 [QDU61654.1]
CE9 (2): Pan216_30860 (Naga_2) [QDU62219.1]; Pan216_26490 (Naga_1) [QDU61784.1]
CE11 (1): Pan216_26250 (LpxC) [QDU61760.1]
CE14 (1): Pan216_52010 (Galb_2) [QDU64312.1]
CE15 (1): Pan216_51200 [QDU64231.1]
CE19 (1): Pan216_30830 [QDU62216.1]
CE20 (1): Pan216_33650 [QDU62498.1]
CEnc (1): Pan216_44620 [QDU63581.1]
CBM2 (1): Pan216_14260 (CbhA) [QDU60579.1]
CBM2+CBM2 (1): Pan216_47030 (ChiC) [QDU63822.1]
CBM2+CBM2+CBM2+GH18 (1): Pan216_41530 (Chia1) [QDU63275.1]
CBM2+GH5+CBM2 (1): Pan216_00890 [QDU59261.1]
CBM16+CBM16+GH16 (1): Pan216_50790 [QDU64190.1]
CBM47 (1): Pan216_42510 [QDU63373.1]
CBM48+GH13 (3): Pan216_02050 (TreZ) [QDU59377.1]; Pan216_48170 (GlgB) [QDU63936.1]; Pan216_33000 (GlgX) [QDU62433.1]
CBM51 (1): Pan216_08700 [QDU60033.1]
CBM85+GH10 (1): Pan216_25130 (Xlna_1) [QDU61652.1]

Name of this entry: Kolteria novifilia Pan216.